Oxidative phosphorylation in Arenicella xantha

Class: Energy metabolism. Proteins placed by automatic annotation (unreviewed entries).

Member: cytochrome-c oxidase (EC 7.1.1.9). Genes: DFR28_102113 (A0A395JJ07), DFR28_101469 (A0A395JN41)
  4 Fe(II)-[cytochrome c] + O2 + 8 H(+)(in) = 4 Fe(III)-[cytochrome c] + 2 H2O + 4 H(+)(out) [RHEA:11436]
Other members. Genes: DFR28_102110 (A0A395JJL1)
